# Multi-process regulation > Programmed Cell Death (PCD) system > CPR5-CKI signalling pathway > cyclin-dependent kinase inhibitor (SIM)

Organism: Salvia bowleyana
Source: MapMan bin assignment (PLAZA 5.0)

Genes assigned to this bin (1):
- SalBow4G2705

Identifier: 27.2.9.2
Parent bin: Multi-process regulation > Programmed Cell Death (PCD) system > CPR5-CKI signalling pathway
